Entner-Doudoroff pathway in Actinomadura graeca 32-07

Genome GCF_019175365.1 (Actinomycetota); 1 of 1 orthologous groups present.

- Eda, 2-keto-3-deoxy-6-phosphogluconate aldolase (COG0800; EC 4.1.2.14): AGRA3207_RS06685 (WP_231333675.1, 212 aa)
  2-dehydro-3-deoxy-6-phospho-D-gluconate = D-glyceraldehyde 3-phosphate + pyruvate
